# Cell cycle organisation > cell cycle control > cyclin-dependent regulation > cyclin activities

Organism: Coffea canephora
Source: MapMan bin assignment (PLAZA 5.0)

Cell cycle organisation > cell cycle control > cyclin-dependent regulation > cyclin activities > cyclin (CYCA) (5):
Cc04_g03650, Cc02_g19440, Cc10_g05280, Cc10_g12480, Cc08_g08360

Cell cycle organisation > cell cycle control > cyclin-dependent regulation > cyclin activities > cyclin (CYL1) (2):
- Cc07_g06170
- Cc00_g07740

Cell cycle organisation > cell cycle control > cyclin-dependent regulation > cyclin activities > cyclin (SDS) (1):
- Cc11_g06580

Cell cycle organisation > cell cycle control > cyclin-dependent regulation > cyclin activities > cyclin (CYCB) (6):
Cc01_g07330, Cc05_g16520, Cc06_g20060, Cc07_g11680, Cc10_g00620, Cc10_g08910

Cell cycle organisation > cell cycle control > cyclin-dependent regulation > cyclin activities > cyclin (CYCC) (1):
Cc01_g16560

Cell cycle organisation > cell cycle control > cyclin-dependent regulation > cyclin activities > cyclin (CYCD) (12):
Cc00_g11820, Cc00_g24520, Cc02_g19960, Cc05_g05930, Cc06_g02330, Cc07_g06410, Cc07_g07010, Cc07_g14300, Cc10_g04890, Cc10_g05720, Cc10_g15620, Cc11_g14290

Cell cycle organisation > cell cycle control > cyclin-dependent regulation > cyclin activities > cyclin (CYCH) (1):
- Cc02_g33260

Cell cycle organisation > cell cycle control > cyclin-dependent regulation > cyclin activities > cyclin (CYCJ) (1):
Cc11_g05730

Cell cycle organisation > cell cycle control > cyclin-dependent regulation > cyclin activities > cyclin (CYCP) (6):
- Cc01_g19450
- Cc02_g04880
- Cc02_g24650
- Cc02_g25260
- Cc02_g33470
- Cc05_g05150

Cell cycle organisation > cell cycle control > cyclin-dependent regulation > cyclin activities > cyclin (CYCL) (1):
Cc02_g32830

Cell cycle organisation > cell cycle control > cyclin-dependent regulation > cyclin activities > cyclin (CYCT) (2):
Cc10_g02490 Cc03_g03490

Identifier: 13.1.1.1
Parent bin: Cell cycle organisation > cell cycle control > cyclin-dependent regulation
Child terms with annotated genes: Cell cycle organisation > cell cycle control > cyclin-dependent regulation > cyclin activities > cyclin (CYCA) (5); Cell cycle organisation > cell cycle control > cyclin-dependent regulation > cyclin activities > cyclin (CYL1) (2); Cell cycle organisation > cell cycle control > cyclin-dependent regulation > cyclin activities > cyclin (SDS) (1); Cell cycle organisation > cell cycle control > cyclin-dependent regulation > cyclin activities > cyclin (CYCB) (6); Cell cycle organisation > cell cycle control > cyclin-dependent regulation > cyclin activities > cyclin (CYCC) (1); Cell cycle organisation > cell cycle control > cyclin-dependent regulation > cyclin activities > cyclin (CYCD) (12); Cell cycle organisation > cell cycle control > cyclin-dependent regulation > cyclin activities > cyclin (CYCH) (1); Cell cycle organisation > cell cycle control > cyclin-dependent regulation > cyclin activities > cyclin (CYCJ) (1); Cell cycle organisation > cell cycle control > cyclin-dependent regulation > cyclin activities > cyclin (CYCP) (6); Cell cycle organisation > cell cycle control > cyclin-dependent regulation > cyclin activities > cyclin (CYCL) (1); Cell cycle organisation > cell cycle control > cyclin-dependent regulation > cyclin activities > cyclin (CYCT) (2)
